Organism: Thiomicrospira cyclica ALM1. Proteins placed by automatic annotation (unreviewed entries).

Member: glycerol-3-phosphate dehydrogenase [NAD(P)(+)] (EC 1.1.1.94); glycerol-3-phosphate dehydrogenase (NAD(+)) (EC 1.1.1.8). Genes: gpsA (Thicy_0259, F6D9Z8)
  sn-glycerol 3-phosphate + NAD(+) = dihydroxyacetone phosphate + NADH + H(+) [RHEA:11092]
  sn-glycerol 3-phosphate + NADP(+) = dihydroxyacetone phosphate + NADPH + H(+) [RHEA:11096]

Pathway: glycerophospholipid metabolism (membrane lipid metabolism) in Thiomicrospira cyclica ALM1.
